Pathway: Ethylbenzene degradation - Paraburkholderia terrae
KEGG pathway pter00642
Organism: Paraburkholderia terrae (Prokaryotes > Bacteria > Betaproteobacteria > Paraburkholderia)
The steps and any description are KEGG's general ones. This genome's genes are matched to them by orthology.
Class: Metabolism > Xenobiotics biodegradation and metabolism

## Reactions
- Ethylbenzene => Styrene. Ethylbenzene <=> Styrene + 2 H+ (R05424, EC 1.14.12.12). Catalysed by naphthalene 1,2-dioxygenase ferredoxin component: C2L65_39090; naphthalene 1,2-dioxygenase ferredoxin reductase component: C2L65_39085.
- Ethylbenzene => (S)-1-Phenylethanol. Ethylbenzene + Oxygen + NADH + H+ <=> (S)-1-Phenylethanol + NAD+ + H2O (R05425, EC 1.14.12.12). Catalysed by naphthalene 1,2-dioxygenase ferredoxin component: C2L65_39090; naphthalene 1,2-dioxygenase ferredoxin reductase component: C2L65_39085.
- Acetophenone => 2-Hydroxyacetophenone. 2 Acetophenone + Oxygen <=> 2 2-Hydroxyacetophenone (R05427, EC 1.14.12.12). Catalysed by naphthalene 1,2-dioxygenase ferredoxin component: C2L65_39090; naphthalene 1,2-dioxygenase ferredoxin reductase component: C2L65_39085.
- Benzoylacetyl-CoA => Acetyl-CoA + Benzoyl-CoA. Benzoylacetyl-CoA + CoA <=> Benzoyl-CoA + Acetyl-CoA (R05506, EC 2.3.1.16). Catalysed by acetyl-CoA acyltransferase: C2L65_01940, C2L65_08155, C2L65_38975, C2L65_44750.
- (S)-1-Phenylethanol => Acetophenone. (S)-1-Phenylethanol + Oxygen + NADH + H+ <=> Acetophenone + NAD+ + 2 H2O (R05426, EC 1.14.12.12). Catalysed by naphthalene 1,2-dioxygenase ferredoxin component: C2L65_39090; naphthalene 1,2-dioxygenase ferredoxin reductase component: C2L65_39085.

## Compounds on the reference map, across all species
Acetyl-CoA; Propanoate; Benzoyl-CoA; 2-Hydroxy-2,4-pentadienoate; cis-1,2-Dihydro-3-ethylcatechol; 3-Ethylcatechol; Styrene; Ethylbenzene; Acetophenone; 3-Oxo-3-phenylpropanoate; Benzoylacetyl-CoA; 2-Hydroxy-6-oxo-octa-2,4-dienoate; 2-Hydroxyacetophenone; (S)-1-Phenylethanol

## Related pathways
- Benzoate degradation; Pyruvate metabolism; Propanoate metabolism; Styrene degradation
